DUMP biosynthesis in Brevundimonas subvibrioides ATCC 15264

Class: Pyrimidine metabolism. Proteins placed by automatic annotation (unreviewed entries).

Sub-pathway: dUMP from dCTP (dUTP route)
Step 2 of 2: dUTP diphosphatase (EC 3.6.1.23). Genes: dut (Bresu_0226, D9QJ16)
  dUTP + H2O = dUMP + diphosphate + H(+) [RHEA:10248]
